Organism: Saezia sanguinis. Proteins placed by automatic annotation (unreviewed entries).

Member: cysteine desulfurase (EC 2.8.1.7). Genes: iscS (CUZ56_00423, A0A433SGQ7)
  (sulfur carrier)-H + L-cysteine = (sulfur carrier)-SH + L-alanine [RHEA:43892]

Pathway: iron-sulfur cluster biosynthesis (cofactor biosynthesis) in Saezia sanguinis.
